Lipoprotein biosynthesis (N-acyl transfer) in Thiocapsa rosea

Class: Protein modification. Proteins placed by automatic annotation (unreviewed entries).

Member: apolipoprotein N-acyltransferase (EC 2.3.1.269). Genes: lnt (BDD21_2521, A0A495V734)
  N-terminal S-1,2-diacyl-sn-glyceryl-L-cysteinyl-[lipoprotein] + a glycerophospholipid = N-acyl-S-1,2-diacyl-sn-glyceryl-L-cysteinyl-[lipoprotein] + a 2-acyl-sn-glycero-3-phospholipid + H(+) [RHEA:48228]
